Organism: Cyclobacterium marinum DSM 745, genome GCF_000222485.1 (Bacteroidota); 5 of 8 orthologous groups of one pathway present.

- PlsB, Glycerol-3-phosphate O-acyltransferase (COG2937; EC 2.3.1.15): CYCMA_RS13545 (WP_014020771.1, 564 aa)
- PlsC, 1-acyl-sn-glycerol-3-phosphate acyltransferase (COG0204; EC 2.3.1.51): CYCMA_RS01515 (WP_014018384.1, 379 aa), CYCMA_RS04935 (WP_014019073.1, 244 aa), CYCMA_RS22940 (WP_041934836.1, 186 aa), CYCMA_RS23010 (WP_014022624.1, 339 aa)
- CdsA, CDP-diglyceride synthetase (COG0575; EC 2.7.7.41): CYCMA_RS07045 (WP_014019490.1, 279 aa)
- Psd, Phosphatidylserine decarboxylase (COG0688; EC 4.1.1.65): CYCMA_RS07050 (WP_014019491.1, 220 aa)
- PgpB, Membrane-associated phospholipid phosphatase (COG0671; EC 3.1.3.27): CYCMA_RS03110 (WP_014018704.1, 197 aa), CYCMA_RS21460 (WP_014022327.1, 224 aa)
Not found in this genome: Cls (COG1502), PgsA (COG0558), PgpA (COG1267)

Pathway or system: Phospholipid biosynthesis.
